# glysoja_015237 targets

Organism: Glycine soja
Source: PlantRegMap
Method: promoter motif matches that lie in conserved elements or pass the FunTFBS conservation filter

Targets with a functional binding site (FunTFBS) (41):
glysoja_008543, glysoja_035935, glysoja_013031, glysoja_048902, glysoja_030976, glysoja_040287, glysoja_021080, glysoja_003744, glysoja_044057, glysoja_004683, glysoja_037611, glysoja_004046, glysoja_029670, glysoja_036831, glysoja_036933, glysoja_002788, glysoja_025687, glysoja_003376, glysoja_003844, glysoja_023946, glysoja_041437, glysoja_000438, glysoja_014099, glysoja_006149, glysoja_013157,
glysoja_023360, glysoja_032266, glysoja_026436, glysoja_046733, glysoja_015142, glysoja_041940, glysoja_003377, glysoja_003485, glysoja_014816, glysoja_045324, glysoja_014927, glysoja_028034, glysoja_005631, glysoja_046425, glysoja_036616, glysoja_012830

Targets with a motif in a conserved element (105):
glysoja_000489, glysoja_001948, glysoja_002119, glysoja_002646, glysoja_002876, glysoja_002940, glysoja_003010, glysoja_003014, glysoja_003180, glysoja_003896, glysoja_004532, glysoja_006136, glysoja_006176, glysoja_008760, glysoja_009574, glysoja_010076, glysoja_010252, glysoja_011012, glysoja_011584, glysoja_011743, glysoja_011886, glysoja_012784, glysoja_012785, glysoja_013425, glysoja_014047,
glysoja_014101, glysoja_014108, glysoja_014361, glysoja_014547, glysoja_015325, glysoja_016341, glysoja_016876, glysoja_018814, glysoja_018850, glysoja_020611, glysoja_020620, glysoja_020666, glysoja_021789, glysoja_021866, glysoja_022113, glysoja_022290, glysoja_022294, glysoja_022303, glysoja_022932, glysoja_023403, glysoja_023869, glysoja_024422, glysoja_024630, glysoja_024899, glysoja_025281,
glysoja_025645, glysoja_025720, glysoja_025997, glysoja_026080, glysoja_026822, glysoja_026945, glysoja_027214, glysoja_027278, glysoja_028736, glysoja_029219, glysoja_030221, glysoja_030222, glysoja_030815, glysoja_032129, glysoja_032309, glysoja_032339, glysoja_033486, glysoja_033621, glysoja_033919, glysoja_035690, glysoja_035939, glysoja_036372, glysoja_037747, glysoja_037811, glysoja_038090,
glysoja_038425, glysoja_038719, glysoja_038721, glysoja_038842, glysoja_039501, glysoja_039654, glysoja_039816, glysoja_039939, glysoja_040275, glysoja_041191, glysoja_041245, glysoja_041624, glysoja_042006, glysoja_042914, glysoja_043550, glysoja_043591, glysoja_044224, glysoja_045096, glysoja_045916, glysoja_046426, glysoja_046516, glysoja_046931, glysoja_046972, glysoja_047984, glysoja_048028,
glysoja_049562, glysoja_049588, glysoja_049650, glysoja_049758, glysoja_050174
